MapMan bin: Phytohormone action > salicylic acid > perception and signal transduction > receptor protein (NPR3/4)
Species: Digitaria exilis
Database: MapMan bin assignment (PLAZA 5.0)
Identifier: 11.8.2.1
Parent bin: Phytohormone action > salicylic acid > perception and signal transduction

Genes assigned to this bin (3):
- Dexi5A01G0028150
- Dexi5B01G0028380
- Dexi9A01G0014130
